Organism: Zoysia japonica ssp. nagirizaki
Source: MapMan bin assignment (PLAZA 5.0)

Genes assigned to this bin (7):
Zjn_sc00009.1.g02020.1.sm.mk Zjn_sc00012.1.g06240.1.sm.mk Zjn_sc00017.1.g04640.1.am.mkhc Zjn_sc00090.1.g00210.1.sm.mkhc Zjn_sc00034.1.g02420.1.sm.mkhc Zjn_sc00009.1.g01990.1.sm.mkhc Zjn_sc00034.1.g02430.1.sm.mk

MapMan bin: Cell wall organisation > hemicellulose > xylan > biosynthesis > xylosyltransferase activities > xylosyltransferase (IRX10)
Identifier: 21.2.2.1.3.2
Parent bin: Cell wall organisation > hemicellulose > xylan > biosynthesis > xylosyltransferase activities
